Phagosome - Rattus norvegicus (rat)
KEGG pathway rno04145
Organism: Rattus norvegicus (rat) (Eukaryotes > Animals > Mammals > Rodents)
The steps and any description are KEGG's general ones. This genome's genes are matched to them by orthology.
Class: Cellular Processes > Transport and catabolism

Phagocytosis is the process of taking in relatively large particles by a cell, and is a central mechanism in the tissue remodeling, inflammation, and defense against infectious agents. A phagosome is formed when the specific receptors on the phagocyte surface recognize ligands on the particle surface. After formation, nascent phagosomes progressively acquire digestive characteristics. This maturation of phagosomes involves regulated interaction with the other membrane organelles, including recycling endosomes, late endosomes and lysosomes. The fusion of phagosomes and lysosomes releases toxic products that kill most bacteria and degrade them into fragments. However, some bacteria have strategies to escape the bactericidal mechanisms associated with phagocytosis and survive within host phagocytes.

## Interactions and regulation
  Key: -> activation, -| inhibition, => induced expression, =| repressed expression, --- binding, -+- dissociation, ..> indirect effect, -/- lost interaction, ... state change.
  the complex of Eea1 + Rab5al1 group (Rab5al1, Rab5c, Rab5b, Rab5a) --- Pik3c3
  the complex of Rab7a/Rab7b + Rilp + Dync1i2 group (Dync1i2, Dync1li1, Dync1h1, Dync1i1, Dync2h1, Dync1li2) --- the complex of Tubal3 group (Tubal3, Tuba1c, Tuba4a, Tuba3a, Tuba3b, Tuba8, Tuba1b, Tuba1a) + Tubb3 group (Tubb3, Tubb2b, Tubb4a, Tubb5, Tubb4b, Tubb6, Tubb2a, Tubb1)
  Tubal3 group --- Tubb3 group

## Genes
  Pik3c3 (65052): phosphatidylinositol 3-kinase catalytic subunit type 3 [K00914; EC 2.7.1.137]
  Pikfyve (316457): 1-phosphatidylinositol 3-phosphate 5-kinase isoform X1 [K00921; EC 2.7.1.150]
  134484121: LOW QUALITY PROTEIN: phosphatidylinositol 4,5-bisphosphate 3-kinase catalytic subunit alpha isoform-like [K00922; EC 2.7.1.153]
  Pik3ca (170911): phosphatidylinositol 4,5-bisphosphate 3-kinase catalytic subunit alpha isoform [K00922; EC 2.7.1.153]
  Pik3cg (298947): phosphatidylinositol-4,5-bisphosphate 3-kinase catalytic subunit gamma isoform [K00922; EC 2.7.1.153]
  Pik3cd (366508): phosphatidylinositol 4,5-bisphosphate 3-kinase catalytic subunit delta isoform [K00922; EC 2.7.1.153]
  Pik3cb (85243): phosphatidylinositol 4,5-bisphosphate 3-kinase catalytic subunit beta isoform [K00922; EC 2.7.1.153]
  Alpp (100359675): alkaline phosphatase, germ cell type [K01077; EC 3.1.3.1]
  Alpi (24197): intestinal-type alkaline phosphatase 1 precursor [K01077; EC 3.1.3.1]
  Alpl (25586): alkaline phosphatase, tissue-nonspecific isozyme precursor [K01077; EC 3.1.3.1]
  Alpg (367308): alkaline phosphatase, germ cell type-like isoform X1 [K01077; EC 3.1.3.1]
  Akp3 (64621): intestinal-type alkaline phosphatase 2 precursor [K01077; EC 3.1.3.1]
  Ctsg (290257): cathepsin G precursor [K01319; EC 3.4.21.20]
  Elane (299606): neutrophil elastase precursor [K01327; EC 3.4.21.37]
  Prtn3 (314615): myeloblastin precursor [K01350; EC 3.4.21.76]
  Ctsb (64529): cathepsin B preproprotein [K01363; EC 3.4.22.1]
  Ctsl (25697): procathepsin L preproprotein [K01365; EC 3.4.22.15]
  Ctss (50654): cathepsin S preproprotein [K01368; EC 3.4.22.27]
  Ctsk (29175): cathepsin K precursor [K01371; EC 3.4.22.38]
  Ctsd (171293): cathepsin D precursor [K01379; EC 3.4.23.5]
  Mmp8 (63849): neutrophil collagenase preproprotein [K01402; EC 3.4.24.34]
  Mmp9 (81687): matrix metalloproteinase-9 precursor [K01403; EC 3.4.24.35]
  Dnm1 (140694): dynamin-1 [K01528; EC 3.6.5.5]
  Dnm3 (171574): dynamin-3 [K01528; EC 3.6.5.5]
  Atp6v1h (297797): V-type proton ATPase subunit H [K02144]
  Atp6v1a (685232): V-type proton ATPase catalytic subunit A [K02145; EC 7.1.2.2]
  Atp6v0d1 (291969): V-type proton ATPase subunit d 1 [K02146]
  Atp6v0d2 (297932): V-type proton ATPase subunit d 2 [K02146]
  Atp6v1b2 (117596): V-type proton ATPase subunit B, brain isoform [K02147]
  Atp6v1b1 (312488): V-type proton ATPase subunit B, kidney isoform [K02147]
  Atp6v1c1 (299971): V-type proton ATPase subunit C 1 [K02148]
  Atp6v1c2 (362802): V-type proton ATPase subunit C 2 [K02148]
  Atp6v1d (299159): V-type proton ATPase subunit D [K02149]
  Atp6v1e1 (297566): V-type proton ATPase subunit E 1 [K02150]
  Atp6v1e2 (366545): V-type proton ATPase subunit E 2 [K02150]
  Atp6v1f (116664): V-type proton ATPase subunit F [K02151]
  Atp6v1g3 (289407): V-type proton ATPase subunit G 3 [K02152]
  Atp6v1g1 (298103): V-type proton ATPase subunit G 1 [K02152]
  Atp6v1g2 (368044): V-type proton ATPase subunit G 2 [K02152]
  Atp6v1g1l1 (501686): V-type proton ATPase subunit G 1-like [K02152]
  Atp6v0e2 (436582): V-type proton ATPase subunit e 2 [K02153]
  Atp6v0e1 (94170): V-type proton ATPase subunit e 1 [K02153]
  Atp6v0a2 (116455): V-type proton ATPase 116 kDa subunit a [K02154]
  Tcirg1 (293650): V-type proton ATPase 116 kDa subunit a [K02154]
  Atp6v0a4 (296981): V-type proton ATPase 116 kDa subunit a [K02154]
  Atp6v0a1 (29757): V-type proton ATPase 116 kDa subunit a1 [K02154]
  Atp6v0c (170667): V-type proton ATPase 16 kDa proteolipid subunit [K02155]
  Pik3r1 (25513): phosphatidylinositol 3-kinase regulatory subunit alpha [K02649]
  Pik3r2 (29741): phosphatidylinositol 3-kinase regulatory subunit beta [K02649]
  Pik3r5 (497931): phosphoinositide 3-kinase regulatory subunit 5 [K02649]
  Pik3r3 (60664): phosphatidylinositol 3-kinase regulatory subunit gamma [K02649]
  Atp6v0b (298451): V-type proton ATPase 21 kDa proteolipid subunit [K03661]
  Atp6ap1 (83615): V-type proton ATPase subunit S1 precursor [K03662]
  C3 (24232): complement C3 precursor [K03990]
  Mbl1 (24548): mannose-binding protein A precursor [K03991]
  Mbl2 (64668): mannose-binding protein C precursor [K03991]
  Cr1l (54243): complement component receptor 1-like protein isoform 2 precursor [K04011]
  Cd14 (60350): monocyte differentiation antigen CD14 precursor [K04391]
  Rac1 (363875): ras-related C3 botulinum toxin substrate 1 [K04392]
  Dctn1 (29167): dynactin subunit 1 [K04648]
  Comp (25304): cartilage oligomeric matrix protein precursor [K04659]
  Thbs4 (29220): thrombospondin-4 precursor [K04659]
  Thbs2 (292406): thrombospondin-2 precursor [K04659]
  Thbs3 (681309): thrombospondin-3 precursor [K04659]
  Cftr (24255): cystic fibrosis transmembrane conductance regulator [K05031; EC 5.6.1.6]
  Np4 (286958): defensin alpha 4 precursor [K05230]
  Defa5 (286995): neutrophil antibiotic peptide NP-2 precursor [K05230]
  Defa24 (290856): defensin 5 precursor [K05230]
  Defa9 (498658): uncharacterized protein LOC498658 precursor [K05230]
  Ratnp-3b (498659): neutrophil antibiotic peptide NP-3B precursor [K05230]
  Defal1 (613220): defensin alpha-like protein 1 precursor [K05230]
  Defa6 (613223): alpha-defensin 6 precursor [K05230]
  Defa8 (613224): alpha-defensin 8 precursor [K05230]
  Defa3 (613225): neutrophil defensin 4 precursor [K05230]
  Tlr1 (305354): toll-like receptor 1 precursor [K05398]
  Tap1 (24811): antigen peptide transporter 1 precursor [K05653; EC 7.4.2.14]
  Tap2 (24812): antigen peptide transporter 2 precursor [K05654; EC 7.4.2.14]
  Actg1l1 (100361457): actin [K05692]
  Potef-ps1 (120098222): POTE ankyrin domain family member F [K05692]
  Actg1 (287876): actin, cytoplasmic 2 [K05692]
  Actb (81822): actin, cytoplasmic 1 [K05692]
  Itgb1 (24511): integrin beta-1 precursor [K05719]
  Syk (25155): tyrosine-protein kinase SYK [K05855; EC 2.7.10.2]
  Cd36l2 (120093085): platelet glycoprotein 4-like [K06259]
  134486712: platelet glycoprotein 4-like [K06259]
  Cd36 (29184): platelet glycoprotein 4 [K06259]
  Cd36l1 (499985): Cd36 antigen-like [K06259]
  Itgam (25021): integrin alpha-M precursor [K06461]
  Fcgr2a (116591): low affinity immunoglobulin gamma Fc region receptor III isoform 1 [K06463]
  Fcgr3a (304966): low affinity immunoglobulin gamma Fc region receptor III-A precursor [K06463]
  Itgb2 (309684): integrin beta-2 precursor [K06464]
  134481532: low affinity immunoglobulin gamma Fc region receptor III isoform X1 [K06472]
  Fcgr2al1 (498276): Fc gamma receptor 2A like 1 [K06472]
  Itga2 (170921): integrin alpha-2 [K06481]
  Itga5 (315346): integrin alpha-5 [K06484]
  Itgav (296456): integrin alpha-V isoform X1 [K06487]
  Itgb3 (29302): integrin beta-3 precursor [K06493]
  Cd63 (29186): CD63 antigen [K06497]
  Fcgr1a (295279): high affinity immunoglobulin gamma Fc receptor I precursor [K06498]
  Fcar (365183): immunoglobulin alpha Fc receptor precursor [K06513]
  Lamp2 (24944): lysosome-associated membrane glycoprotein 2 precursor [K06528]
  Lamp1 (25328): lysosome-associated membrane glycoprotein 1 precursor [K06528]
  Msr1 (498638): macrophage scavenger receptor types I and II [K06558]
  Mrc1 (291327): macrophage mannose receptor 1 precursor [K06560]
  Pla2r1 (295631): secretory phospholipase A2 receptor precursor [K06560]
  Mrc2 (498011): C-type mannose receptor 2 precursor [K06560]
  Cd209fl1 (100363064): CD209 antigen-like protein E [K06563]
  Cd209a (288375): CD209a antigen [K06563]
  Clec4m (288378): CD209b antigen [K06563]
  Cd209cl2 (288386): CD209 antigen-like protein C [K06563]
  Cd209l1 (304197): CD209 antigen-like protein E [K06563]
  Cd209d (363856): CD209 molecule [K06563]
  Cd209e (501797): CD209 antigen-like protein E [K06563]
  Cd209f (688750): CD209 antigen-like protein 2 isoform X1 [K06563]
  Cd209al3 (688858): CD209 antigen-like protein E [K06563]
  Cd209c (688951): CD209 antigen-like protein C [K06563]
  Itgb5 (257645): integrin beta-5 precursor [K06588]
  H2-m10.6l (102546590): patr class I histocompatibility antigen, A-126 alpha chain-like [K06751]
  RT1-O1l1 (120093125): H-2 class I histocompatibility antigen, Q7 alpha chain-like [K06751]
  RT1-M3-1 (24747): RT1 class Ib, locus M3-1 precursor [K06751]
  RT1-N3 (24750): RT1 class Ib, locus N3 [K06751]
  RT1-O1 (24751): RT1 class Ib, locus O1 [K06751]
  RT1-A1 (24973): RT1 class Ia, locus A1 precursor [K06751]
  RT1-A2 (24974): RT1 class Ia, locus A2 precursor [K06751]
  RT1-M2 (24988): RT1 class Ib, locus M2 precursor [K06751]
  RT1-M1-4 (294213): RT1 class I, locus M1, gene 4 precursor [K06751]
  RT1-S3 (294228): RT1 class Ib, locus S3 precursor [K06751]
  RT1-M4 (309584): RT1 class Ib, locus M4 precursor [K06751]
  RT1-CE12 (309600): RT1 class I, locus CE12 precursor [K06751]
  RT1-CE1 (309603): RT1 class I, locus CE1 precursor [K06751]
  RT1-CE5 (309607): RT1 class I, locus CE5 isoform 1 precursor [K06751]
  RT1-A3 (309627): RT1 class I, locus A3 precursor [K06751]
  RT1-N2 (360323): RT1 class Ib, locus N2 precursor [K06751]
  RT1-T24-1 (361787): RT1 class I, locus T24, gene 1 isoform 1 [K06751]
  RT1-M6-2 (365527): RT1 class I, locus M6, gene 2 precursor [K06751]
  RT1-CE7 (368153): RT1 class I, locus CE7 precursor [K06751]
  RT1-T18 (406194): RT1 class Ib, locus T18 precursor [K06751]
  RT1-CE14 (414270): RT1 class I, locus CE14 isoform 1 precursor [K06751]
  RT1-CE2 (414779): RT1 class I, locus CE2 precursor [K06751]
  RT1-CE4 (414783): RT1 class I, locus CE4 precursor [K06751]
  RT1-T24-4 (414784): RT1 class I, locus T24, gene 4 [K06751]
  RT1-M6-1 (414785): RT1 class I, locus M6, gene 1 precursor [K06751]
  RT1-M1-2 (414786): RT1 class I, locus M1, gene 2 precursor [K06751]
  RT1-M10-ps1 (414787): RT1 class I, locus M10, gene 1 precursor [K06751]
  RT1-T24-3 (414788): RT1 class I, locus T24, gene 3 [K06751]
  RT1-CE15 (414789): RT1 class I, locus CE15 precursor [K06751]
  RT1-CE13 (414790): RT1 class I, locus CE13 precursor [K06751]
  RT1-CE11 (414791): RT1 class I, locus CE11 precursor [K06751]
  RT1-CE10 (414792): RT1 class I, locus CE10 precursor [K06751]
  RT1-CE3 (414793): RT1 class I, locus CE3 precursor [K06751]
  RT1-CE16 (414819): RT1 class I, locus CE16 precursor [K06751]
  RT1-M5 (499400): RT1 class Ib, locus M5 isoform 2 precursor [K06751]
  H2-q7-ps1 (499402): LOW QUALITY PROTEIN: H-2 class I histocompatibility antigen, Q7 alpha chain-like [K06751]
  RT1-M1-5 (680842): RT1 class I, M1, gene 5 precursor [K06751]
  RT1-Db2 (24981): RT1 class II, locus Db2 precursor [K06752]
  RT1-DOa (24984): RT1 class II, locus DOa precursor [K06752]
  RT1-Ha (24986): RT1 class II, locus Ha precursor [K06752]
  RT1-Da (294269): RT1 class II, locus Da precursor [K06752]
  RT1-Db1 (294270): rano class II histocompatibility antigen, D-1 beta chain precursor [K06752]
  RT1-DMb (294273): RT1 class II, DM beta precursor [K06752]
  RT1-DMa (294274): RT1 class II, DM alpha precursor [K06752]
  RT1-Ba (309621): rano class II histocompatibility antigen, B alpha chain precursor [K06752]
  RT1-Bb (309622): rano class II histocompatibility antigen, B-1 beta chain precursor [K06752]
  RT1-DOb (365542): RT1 class II, DO beta isoform 1 [K06752]
  Sec61gl2 (108348617): protein transport protein Sec61 subunit gamma-like [K07342]
  Sec61gl4 (108351999): protein transport protein Sec61 subunit gamma-like [K07342]
  Sec61gl5 (108352097): protein transport protein Sec61 subunit gamma-like [K07342]
  Sec61gl3 (108353050): protein transport protein Sec61 subunit gamma-like [K07342]
  120100624: protein transport protein Sec61 subunit gamma-like [K07342]
  134478824: protein transport protein Sec61 subunit gamma-like [K07342]
  Sec61g (689134): protein transport protein Sec61 subunit gamma [K07342]
  Tubal3 (291287): tubulin alpha chain-like 3 [K07374]
  Tuba1c (300218): tubulin alpha-1C chain [K07374]
  Tuba4a (316531): tubulin alpha-4A chain [K07374]
  Tuba3a (500319): tubulin alpha-3 chain [K07374]
  Tuba3b (500363): tubulin alpha-3 chain [K07374]
  Tuba8 (500377): tubulin alpha-8 chain [K07374]
  Tuba1b (500929): tubulin alpha-1B chain [K07374]
  Tuba1a (64158): tubulin alpha-1A chain [K07374]
  Tubb3 (246118): tubulin beta-3 chain [K07375]
  Tubb2b (291081): tubulin beta-2B chain [K07375]
  Tubb4a (29213): tubulin beta-4A chain [K07375]
  Tubb5 (29214): tubulin beta-5 chain [K07375]
  Tubb4b (296554): tubulin beta-4B chain [K07375]
  Tubb6 (307351): tubulin beta-6 chain [K07375]
  Tubb2a (498736): tubulin beta-2A chain [K07375]
  Tubb1 (679312): tubulin beta-1 chain isoform X1 [K07375]
  Rac2 (366957): ras-related C3 botulinum toxin substrate 2 [K07860]
  Rab27a (50645): ras-related protein Rab-27A [K07885]
  Rab27b (84590): ras-related protein Rab-27B [K07886]
  Rab5al1 (100361891): ras-related protein Rab-5A [K07887]
  Rab5a (64633): ras-related protein Rab-5A [K07887]
  Rab5b (288779): ras-related protein Rab-5B [K07888]
  Rab5c (287709): ras-related protein Rab-5C [K07889]
  Rab7a (29448): ras-related protein Rab-7a [K07897; EC 3.6.5.2]
  Rab7b (501854): ras-related protein Rab-7b [K07898]
  Cyba (79129): cytochrome b-245 light chain [K08009]
  Ncf2 (364018): neutrophil cytosol factor 2 [K08010]
  Ncf1 (114553): neutrophil cytosolic factor 1 [K08011]
  Ncf4 (500904): neutrophil cytosol factor 4 [K08012]
  Canx (29144): calnexin precursor [K08054]
  Calr (64202): calreticulin precursor [K08057]
  Calr4 (689537): calreticulin isoform X1 [K08057]
  Pik3r4 (363131): phosphoinositide 3-kinase regulatory subunit 4 [K08333; EC 2.7.11.1]
  Becn1 (114558): beclin-1 [K08334]
  Atg12 (361321): ubiquitin-like protein ATG12 [K08336]
  Atg7 (312647): ubiquitin-like modifier-activating enzyme ATG7 [K08337]
  Atg5 (365601): autophagy protein 5 isoform 1 [K08339]
  Gabarapl3 (100359937): gamma-aminobutyric acid receptor-associated protein-like 2 [K08341]
  Gabarapl4 (120098596): gamma-aminobutyric acid receptor-associated protein-like 2 [K08341]
  134484162: gamma-aminobutyric acid receptor-associated protein-like 2 [K08341]
  Gabarap (58974): gamma-aminobutyric acid receptor-associated protein [K08341]
  Gabarapl2 (64670): gamma-aminobutyric acid receptor-associated protein-like 2 [K08341]
  Gabarapl1 (689161): gamma-aminobutyric acid receptor-associated protein-like 1 [K08341]
  Atg4c (313391): cysteine protease ATG4C [K08342; EC 3.4.22.-]
  Atg4b (316640): cysteine protease ATG4B [K08342; EC 3.4.22.-]
  Atg4a (678769): cysteine protease ATG4A [K08342; EC 3.4.22.-]
  Atg4d (686505): cysteine protease ATG4D [K08342; EC 3.4.22.-]
  Atg3 (171415): ubiquitin-like-conjugating enzyme ATG3 [K08343]
  Stx7 (60466): syntaxin-7 [K08488]
  Stx18 (360953): syntaxin-18 [K08492]
  Snap23 (64630): synaptosomal-associated protein 23 [K08508]
  Vamp9 (102557303): uncharacterized protein Vamp9 isoform X1 [K08515]
  Vamp7 (85491): vesicle-associated membrane protein 7 [K08515]
  Sec22b (310710): vesicle-trafficking protein SEC22b precursor [K08517]
  Olr1 (140914): oxidized low-density lipoprotein receptor 1 [K08763]
  Sec61b (298068): protein transport protein Sec61 subunit beta [K09481]
  Colec12 (361289): collectin-12 [K10062]
  Colec11 (366588): collectin-11 isoform 1 precursor [K10066]
  Sftpa1 (24773): pulmonary surfactant-associated protein A isoform 3 precursor [K10067]
  Sftpd (25350): pulmonary surfactant-associated protein D precursor [K10068]
  Clec7a (502902): C-type lectin domain family 7 member A [K10074]
  M6pr (312689): cation-dependent mannose-6-phosphate receptor precursor [K10089]
  Fcnb (114091): ficolin-2 precursor [K10104]
  Fcna (83517): ficolin-1 precursor [K10104]
  Tlr2 (310553): toll-like receptor 2 precursor [K10159]
  Tlr4 (29260): toll-like receptor 4 precursor [K10160]
  Tlr6 (305353): toll-like receptor 6 [K10169]
  Dync1h1 (29489): cytoplasmic dynein 1 heavy chain 1 [K10413]
  Dync2h1 (65209): cytoplasmic dynein 2 heavy chain 1 [K10414]
  Dync1i2 (116659): cytoplasmic dynein 1 intermediate chain 2 isoform 2 [K10415]
  Dync1i1 (29564): cytoplasmic dynein 1 intermediate chain 1 [K10415]
  Dync1li1 (252902): cytoplasmic dynein 1 light intermediate chain 1 [K10416]
  Dync1li2 (81655): cytoplasmic dynein 1 light intermediate chain 2 isoform 2 [K10416]
  Dync2li1 (298767): cytoplasmic dynein 2 light intermediate chain 1 [K10417]
  Dynll2 (140734): dynein light chain 2, cytoplasmic [K10418]
  Dynll1 (58945): dynein light chain 1, cytoplasmic [K10418]
  Dynlrb1 (170714): dynein light chain roadblock-type 1 [K10419]
  Dynlrb2 (361415): dynein light chain roadblock-type 2 [K10419]
  Dynlt3 (363448): dynein light chain Tctex-type 3 [K10420]
  Dynlt1 (83462): dynein light chain Tctex-type 1 [K10420]
  Dctn2 (299850): dynactin subunit 2 [K10424]
  Dctn3 (362504): dynactin subunit 3 [K10425]
  Dctn3l1 (498977): dynactin 3-like 1 [K10425]
  Dctn4 (84428): dynactin subunit 4 [K10426]
  Dctn5 (308961): dynactin subunit 5 [K10427]
  Dctn6 (290798): dynactin subunit 6 [K10428]
  Map1lc3a (362245): microtubule-associated proteins 1A/1B light chain 3A [K10435]
  Map1lc3b (64862): microtubule-associated proteins 1A/1B light chain 3B [K10435]
  Mpo (303413): myeloperoxidase precursor [K10789; EC 1.11.2.2]
  Sec61a2 (361273): protein transport protein Sec61 subunit alpha [K10956]
  Sec61a1 (80843): protein transport protein Sec61 subunit alpha isoform 1 [K10956]
  Anpep (81641): aminopeptidase N precursor [K11140; EC 3.4.11.2]
  Hgs (56084): hepatocyte growth factor-regulated tyrosine kinase substrate [K12182]
  Eea1 (314764): early endosome antigen 1 isoform X1 [K12478]
  Fcgr2b (289211): low affinity immunoglobulin gamma Fc region receptor II [K12560]
  Nos1 (24598): nitric oxide synthase, brain [K13240; EC 1.14.13.39]
  Stx4 (81803): syntaxin-4 [K13502]
  Vamp2 (24803): vesicle-associated membrane protein 2 [K13504]
  Vamp3 (29528): vesicle-associated membrane protein 3 [K13505]
  Stx12 (65033): syntaxin-12 [K13813]
  Coro1a (155151): coronin-1A [K13882]
  Rilp (287531): rab-interacting lysosomal protein [K13883]
  Marco (367391): macrophage receptor MARCO [K13884]
  Scarb1 (25073): scavenger receptor class B member 1 [K13885]
  Lyz2 (25211): lysozyme C-1 precursor [K13915; EC 3.2.1.17]
  RGD1306474 (362881): uncharacterized protein LOC362881 precursor [K13915; EC 3.2.1.17]
  Lyc2 (688047): putative lysozyme C-2 precursor [K13915; EC 3.2.1.17]
  Alb (24186): albumin precursor [K16141]
  Actr1a (294010): alpha-centractin [K16575]
  Actr1b (316333): beta-centractin [K16575]
  Actr10 (299121): actin-related protein 10 [K16576]
  Thbs1 (445442): thrombospondin-1 precursor [K16857]
  Ltf (301034): lactotransferrin precursor [K17283; EC 3.4.21.-]
  Atg16l1 (363278): autophagy-related protein 16-1 [K17890]
  Rubcn (303885): rubicon autophagy regulator [K19330]
  Rabgef1 (360797): rab5 GDP/GTP exchange factor [K20131]
  Osbpl1a (259221): oxysterol-binding protein-related protein 1 [K20174]
  Osbpl2 (296461): oxysterol-binding protein-related protein 2 [K20174]
  Vps11 (315600): vacuolar protein sorting-associated protein 11 homolog [K20179]
  Vps16 (296159): vacuolar protein sorting-associated protein 16 homolog [K20180]
  Vps18 (296083): vacuolar protein sorting-associated protein 18 homolog [K20181]
  Vps33a (65081): vacuolar protein sorting-associated protein 33A [K20182]
  Vps39 (362199): vam6/Vps39-like protein [K20183]
  Vps41 (306991): vacuolar protein sorting-associated protein 41 homolog [K20184]
  Mon1b (307868): vacuolar fusion protein MON1 homolog B [K20195]
  Mon1a (315999): vacuolar fusion protein MON1 homolog A [K20195]
  Atg16l2 (308865): protein Atg16l2 [K20868]
  Lcn2 (170496): neutrophil gelatinase-associated lipocalin precursor [K21129]
  Uvrag (308846): UV radiation resistance-associated gene protein isoform 1 [K21249]
  Cybb (66021): cytochrome b-245 beta chain [K21421; EC 1.-.-.-]
  Hvcn1 (304485): voltage-gated hydrogen channel 1 [K22644]
  Dnm2 (25751): dynamin-2 [K23484; EC 3.6.5.5]
  Bpi (296321): bactericidal permeability-increasing protein [K25374]
  Timd4 (497891): T-cell immunoglobulin and mucin domain-containing protein 4 [K26936]
  Ccz1 (360768): vacuolar fusion protein CCZ1 homolog isoform 1 [K27045]
  Gapvd1 (311880): GTPase-activating protein and VPS9 domain-containing protein 1 isoform X1 [K27566]
